# Coenzyme metabolism > tetrapyrrole biosynthesis

Organism: Arabidopsis thaliana
Source: MapMan bin assignment (MapMan store resource 532)

Coenzyme metabolism > tetrapyrrole biosynthesis > 5-aminolevulinic acid formation (8):
- ERS (glutamate tRNA synthetase)
- FLU (Tetratricopeptide repeat (TPR)-like superfamily protein)
- GSA1 (glutamate-1-semialdehyde-2,1-aminomutase)
- GSA2 (glutamate-1-semialdehyde 2,1-aminomutase 2)
- HEMA1 (Glutamyl-tRNA reductase family protein)
- HEMA2 (Glutamyl-tRNA reductase family protein)
- HEMA3 (Glutamyl-tRNA reductase family protein)
- PGR7 (proton gradient regulation 7)

Coenzyme metabolism > tetrapyrrole biosynthesis > uroporphyrinogen III formation (4):
- HEMB1 (Aldolase superfamily protein)
- hemb2 (Aldolase superfamily protein)
- HEMC (hydroxymethylbilane synthase)
- HEMD (uroporphyrinogen-III synthase family protein)

Coenzyme metabolism > tetrapyrrole biosynthesis > siroheme biosynthesis (2):
- UPM1 (urophorphyrin methylase 1)
- SIRB (sirohydrochlorin ferrochelatase B)

Coenzyme metabolism > tetrapyrrole biosynthesis > protoporphyrin IX formation (6):
LIN2, HEME2, hemf2, PPOX, AT5G63290, HEME1

Coenzyme metabolism > tetrapyrrole biosynthesis > heme biosynthesis and modification (8):
AT3G03890 FC1 FC2 HO2 HO3 HO4 HY2 TED4

Identifier: 7.12
Parent bin: Coenzyme metabolism
Child terms with annotated genes: Coenzyme metabolism > tetrapyrrole biosynthesis > 5-aminolevulinic acid formation (8); Coenzyme metabolism > tetrapyrrole biosynthesis > uroporphyrinogen III formation (4); Coenzyme metabolism > tetrapyrrole biosynthesis > siroheme biosynthesis (2); Coenzyme metabolism > tetrapyrrole biosynthesis > protoporphyrin IX formation (6); Coenzyme metabolism > tetrapyrrole biosynthesis > heme biosynthesis and modification (8)
